FMN biosynthesis in Leptolyngbya iicbica LK

Class: Cofactor biosynthesis. Proteins placed by automatic annotation (unreviewed entries).

Sub-pathway: FMN from riboflavin (ATP route)
Step 1 of 1: riboflavin kinase (EC 2.7.1.26); FAD synthase (EC 2.7.7.2). Genes: DYY88_06525 (A0A4Q7EHR2)
  riboflavin + ATP = FMN + ADP + H(+) [RHEA:14357]
  FMN + ATP + H(+) = FAD + diphosphate [RHEA:17237]
